Chondroitin sulfate biosynthesis in Equus asinus

Class: Glycan metabolism. Proteins placed by automatic annotation (unreviewed entries).

Member: protein xylosyltransferase (EC 2.4.2.26). Genes: XYLT1 (A0A8C4LTC8), XYLT2 (A0A8C4MIM9)
  L-seryl-[protein] + UDP-alpha-D-xylose = 3-O-(beta-D-xylosyl)-L-seryl-[protein] + UDP + H(+) [RHEA:50192]
